Amino Acid Metabolism in Methylophaga muralis Bur 1
Subsystem of EMBL GEMs Methylophaga muralis Bur 1, a genome-scale metabolic model of Methylophaga muralis Bur 1. It holds 3 reactions and 4 genes.
The model file names no subsystems; reactions are grouped by the subsystem or pathway that their identifiers have in BiGG, VMH, KEGG or MetaCyc, so a group may be only a fragment of its pathway.

- L-Aspartate 4-semialdehyde + H+ + NADPH + Putrescine => H2O + NADP+ + Carboxyspermidine in the cytosol. Carboxyspermidine dehydrogenase (EC 1.5.1.43), encoded by WP_069295160.1.
- H+ + Carboxyspermidine => CO2 + Spermidine in the cytosol. Carboxynorspermidine decarboxylase (EC 4.1.1.96), encoded by WP_069295161.1.
- N2-Acetyl-L-ornithine + L-Glutamate <=> N-Acetyl-L-glutamate + Ornithine in the cytosol. Ornithine transacetylase (EC 2.3.1.35), encoded by WP_069295667.1 or WP_069295750.1.

Genes: WP_069295161.1, WP_069295160.1, WP_069295667.1, WP_069295750.1